A KEGG organism pathway
Organism: Hydrocurvibacter mobilis (Prokaryotes > Bacteria > Campylobacterota > Hydrocurvibacte)
The steps and any description are KEGG's general ones. This genome's genes are matched to them by orthology.
Only part of this genome's gene assignments is listed here.

Genes:
  ligA (WCX87_07140): DNA ligase (NAD+) [K01972; EC 6.5.1.2]
  dnaG (WCX87_00235): DNA primase [K02316; EC 2.7.7.101]
  dnaE (WCX87_06195): DNA polymerase III subunit alpha [K02337; EC 2.7.7.7]
  dnaN (WCX87_00010): DNA polymerase III subunit beta [K02338; EC 2.7.7.7]
  rnhA (WCX87_10955): ribonuclease HI [K03469; EC 3.1.26.4]

This pathway is DNA replication - Hydrocurvibacter mobilis.
KEGG pathway hmz03030
Class: Genetic Information Processing > Replication and repair

A complex network of interacting proteins and enzymes is required for DNA replication. Generally, DNA replication follows a multistep enzymatic pathway. At the DNA replication fork, a DNA helicase (DnaB or MCM complex) precedes the DNA synthetic machinery and unwinds the duplex parental DNA in cooperation with the SSB or RPA. On the leading strand, replication occurs continuously in a 5 to 3 direction, whereas on the lagging strand, DNA replication occurs discontinuously by synthesis and joining of short Okazaki fragments. In prokaryotes, the leading strand replication apparatus consists of a DNA polymerase (pol III core), a sliding clamp (beta), and a clamp loader (gamma delta complex). The DNA primase (DnaG) is needed to form RNA primers. Normally, during replication of the lagging-strand DNA template, an RNA primer is removed either by an RNase H or by the 5 to 3 exonuclease activity of DNA pol I, and the DNA ligase joins the Okazaki fragments. In eukaryotes, three DNA polymerases (alpha, delta, and epsilon) have been identified. DNA primase forms a permanent complex with DNA polymerase alpha. PCNA and RFC function as a clamp and a clamp loader. FEN 1 and RNase H1 remove the RNA from the Okazaki fragments and DNA ligase I joins the DNA.
